Pyridoxal phosphate biosynthesis in Anaerobutyricum hallii EH1

Genome GCF_900209925.1 (Clostridia); 5 of 8 orthologous groups present.

- PdxB, 4-phosphoerythronate dehydrogenase (COG1052; EC 1.1.1.290): EHLA_RS15535 (WP_096241455.1, 309 aa)
- dxs, Deoxyxylulose-5-phosphate synthase (COG1154; EC 2.2.1.7): EHLA_RS06215 (WP_096239800.1, 624 aa)
- pdxK, Pyridoxal/pyridoxine/pyridoxamine kinase (COG2240; EC 2.7.1.35): EHLA_RS04025 (WP_096239408.1, 273 aa)
- SNZ1, Pyridoxal 5'-phosphate synthase subunit PdxS (COG0214; EC 4.3.3.6): EHLA_RS02740 (WP_021907282.1, 294 aa)
- SNZ2, Pyridoxal 5'-phosphate synthase subunit PdxT (glutamine amidotransferase) (COG0311; EC 4.3.3.6): EHLA_RS02745 (WP_096239234.1, 191 aa)
Not found in this genome: pdxA (COG1995), pdxJ (COG0854), pdxH (COG0259)
